One subsystem of E_coli_KTE31_388739.3_draft (MGXlab/DNNGIOR), a genome-scale metabolic model of Roseobacter sp. SK209-2-6: 4 reactions and 3 genes.
The model file names no subsystems; reactions are grouped by the subsystem or pathway that their identifiers have in BiGG, VMH, KEGG or MetaCyc, so a group may be only a fragment of its pathway.

reaction | equation | compartment | EC | gene rule | PMID
nitrous-oxide:NAD+ oxidoreductase | 2 NO + NADH + H+ <=> Nitrous oxide + H2O + NAD | cytosol | 1.7.1.14 | fig|388739.3.peg.2111 or fig|388739.3.peg.2112 | -
nitric-oxide:oxidized azurin oxidoreductase | Oxidized azurin + H2O + NO <=> Reduced azurin + 2 H+ + Nitrite | cytosol | 1.7.2.1 | fig|388739.3.peg.4011 | -
nitric-oxide:ferricytochrome-c oxidoreductase | H2O + Cytochrome c3+ + NO <=> 2 H+ + Nitrite + Cytochrome c2+ | cytosol | 1.7.2.1 | fig|388739.3.peg.4011 | -
carbamate hydro-lyase | Carbamate + 2 H+ => CO2 + NH3 | cytosol | 3.5.1.110, 4.2.1.104 | - | -

Genes: fig|388739.3.peg.2111, fig|388739.3.peg.2112, fig|388739.3.peg.4011

Subsystem: Nitrogen metabolism